Viral protein interaction with cytokine and cytokine receptor - Alexandromys fortis (reed vole)
KEGG pathway mfot04061
Organism: Alexandromys fortis (reed vole) (Eukaryotes > Animals > Mammals > Rodents)
Genes are placed on KEGG's reference pathway by orthology. The organism may not use every step.
Class: Environmental Information Processing > Signaling molecules and interaction

Interactions and regulation (reference wiring, genes placed by orthology)
Key: -> activation, -| inhibition, => induced expression, =| repressed expression, --- binding, -+- dissociation, ..> indirect effect, -/- lost interaction, ... state change.
Ccl5 group (Ccl5, 126494823 [CCL3], 126492359 [CCL8], 126494813 [CCL9]) -> 126501125 [CCR1]/126501235 [CCR1]
Ccl24 group (Ccl5, Ccl24, Ccl26, Ccl28, 126492362 [CCL11], 126509810 [CCL27]) -> Ccr3
Ccl20 -> Ccr6
Ccl1 -> Ccr8
126506338 [CXCL1_2_3] group (126506338 [CXCL1_2_3], 126506591 [CXCL1_2_3], 126506592 [CXCL1_2_3], 126506339 [CXCL5_6]) -> 126489478 [CXCR1]
Cxcl12 -> Cxcr4/Ackr3
Il10 -> the complex of Il10rb + Il10ra
Tnf -> Tnfrsf1a; Tnfrsf1b
Lta -> Tnfrsf1a; Ltbr; Tnfrsf1b; Tnfrsf14
Tnfsf14 -> Ltbr; Tnfrsf14
Ccl17/Ccl22/Ccl5 -> Ccr4
126506591 [CXCL1_2_3] group (126506338 [CXCL1_2_3], 126506591 [CXCL1_2_3], 126506592 [CXCL1_2_3], 126506339 [CXCL5_6], 126506342 [PPBP]) -> Cxcr2
Il6 -> Il6r
126492359 [CCL8] group (126492359 [CCL8], 126492357 [CCL2], 126492360 [CCL2], 126509810 [CCL27]) -> Ccr2
Ccl25 -> Ccr9/Ackr4
Il2 -> the complex of Il2rg + Il2rb + Il2ra; the complex of Il2rg + Il2rb
126494823 [CCL3] group (Ccl5, 126494823 [CCL3], 126495784 [CCL4], 126492359 [CCL8]) -> 126501117 [CCR5]
Ccl28/126509810 [CCL27] -> Ccr10
Cxcl9 group (Cxcl9, Cxcl10, Cxcl11, Cxcl13, 126506343 [PF4]) -> Cxcr3
Cxcl13 -> Cxcr5
Xcl1 -> Xcr1
Il18 -> the complex of Il18rap + Il18r1
Ccl19/Ccl21 -> Ackr4/Ccr7
Cx3cl1 -> Cx3cr1
Il19/Il20/Il24 -> the complex of Il20rb + Il20ra
Il34 -> Csf1r
Csf1 -> Csf1r
Il20/Il24 -> the complex of Il20rb + Il22ra1

Genes
Tnf (126494877): tumor necrosis factor [K03156]
Tnfrsf1a (126514827): tumor necrosis factor receptor superfamily member 1A [K03158]
Ltbr (126514853): tumor necrosis factor receptor superfamily member 3 isoform X1 [K03159]
126489478: C-X-C chemokine receptor type 1-like [K04175]
126501125: C-C chemokine receptor 1-like protein 1 [K04176]
126501235: C-C chemokine receptor type 1-like [K04176]
Ccr2 (126501174): C-C chemokine receptor type 2 [K04177]
Ccr3 (126501110): C-C chemokine receptor type 3 [K04178]
Ccr4 (126499998): C-C chemokine receptor type 4 [K04179]
126501117: C-C chemokine receptor type 5-like [K04180]
Ccr6 (126497705): C-C chemokine receptor type 6 [K04181]
Ccr7 (126510494): C-C chemokine receptor type 7 [K04182]
Ccr8 (126501099): C-C chemokine receptor type 8 [K04183]
Ccr9 (126501040): C-C chemokine receptor type 9 [K04184]
Ccr10 (126510202): C-C chemokine receptor type 10 isoform X1 [K04185]
Ackr4 (126499962): atypical chemokine receptor 4 [K04186]
Cxcr3 (126487042): C-X-C chemokine receptor type 3 [K04188]
Cxcr4 (126505129): C-X-C chemokine receptor type 4 [K04189]
Cxcr5 (126509954): C-X-C chemokine receptor type 5 [K04190]
Cx3cr1 (126501100): CX3C chemokine receptor 1 [K04192]
Xcr1 (126501128): chemokine XC receptor 1 [K04193]
Ackr3 (126514304): atypical chemokine receptor 3 [K04304]
Tnfsf10 (126501403): tumor necrosis factor ligand superfamily member 10 [K04721]
Cxcr2 (126489498): C-X-C chemokine receptor type 2 [K05050]
Il6r (126516136): interleukin-6 receptor subunit alpha [K05055]
Il6st (126507925): interleukin-6 receptor subunit beta isoform X1 [K05060]
Il2ra (126506730): interleukin-2 receptor subunit alpha [K05068]
Il2rb (126515825): interleukin-2 receptor subunit beta [K05069]
Il2rg (126487061): cytokine receptor common subunit gamma isoform X1 [K05070]
Csf1r (126511027): macrophage colony-stimulating factor 1 receptor isoform X1 [K05090; EC 2.7.10.1]
Il10ra (126510075): interleukin-10 receptor subunit alpha isoform X1 [K05134]
Il10rb (126515276): interleukin-10 receptor subunit beta isoform X1 [K05135]
Il20ra (126511933): interleukin-20 receptor subunit alpha [K05136]
Il20rb (126500040): interleukin-20 receptor subunit beta isoform X1 [K05137]
Il22ra1 (126508350): interleukin-22 receptor subunit alpha-1 isoform X1 [K05138]
Tnfrsf1b (126508214): tumor necrosis factor receptor superfamily member 1B [K05141]
Tnfrsf14 (126508224): tumor necrosis factor receptor superfamily member 14 [K05152]
Il18r1 (126496909): interleukin-18 receptor 1 [K05173]
Il18rap (126497019): interleukin-18 receptor accessory protein [K05174]
Il6 (126491159): interleukin-6 [K05405]
126506343: platelet factor 4-like [K05407]
126494823: C-C motif chemokine 3-like isoform X1 [K05408]
Cxcl9 (126506309): C-X-C motif chemokine 9 [K05416]
Il2 (126499332): interleukin-2 [K05429]
Il10 (126505054): interleukin-10 [K05443]
Il19 (126505134): interleukin-19 [K05444]
Csf1 (126491876): macrophage colony-stimulating factor 1 isoform X1 [K05453]
Lta (126494878): lymphotoxin-alpha [K05468]
Tnfsf14 (126490373): tumor necrosis factor ligand superfamily member 14 isoform X1 [K05477]
Il18 (126509990): interleukin-18 [K05482]
126506338: C-X-C motif chemokine 3-like [K05505]
126506591: C-X-C motif chemokine 2-like [K05505]
126506592: growth-regulated alpha protein [K05505]
126506339: alveolar macrophage chemotactic factor-like [K05506]
Xcl1 (126511284): lymphotactin [K05507]
Cx3cl1 (126502586): fractalkine [K05508]
Ccl19 (126509854): C-C motif chemokine 19 [K05512]
Ccl28 (126507914): C-C motif chemokine 28 [K05513]
Ccl1 (126492363): C-C motif chemokine 1 [K05514]
126506342: platelet basic protein [K10029]
Cxcl12 (126505459): stromal cell-derived factor 1 isoform X1 [K10031]
Cxcl13 (126506490): C-X-C motif chemokine 13 [K10032]
Cxcl14 (126502997): C-X-C motif chemokine 14 [K10033]
Ccl5 (126494814): C-C motif chemokine 5 [K12499]
Cxcl10 (126506313): C-X-C motif chemokine 10 [K12671]
Cxcl11 (126506312): C-X-C motif chemokine 11 [K12672]
126495784: C-C motif chemokine 4 [K12964]
Ccl25 (126491637): C-C motif chemokine 25 isoform X1 [K13072]
126492357: C-C motif chemokine 2-like isoform X1 [K14624]
126492360: C-C motif chemokine 12-like [K14624]
Ccl20 (126508749): C-C motif chemokine 20 isoform X1 [K14625]
Ccl21 (126509826): C-C motif chemokine 21 [K16062]
126492359: C-C motif chemokine 8-like [K16596]
126492362: eotaxin-like [K16597]
126509810: uncharacterized protein LOC126509810 isoform X1 [K16598]
Ccl17 (126502594): C-C motif chemokine 17 [K21083]
Ccl22 (126502595): C-C motif chemokine 22 [K21095]
Ccl26 (126492716): C-C motif chemokine 26 [K21096]
Ccl24 (126492732): C-C motif chemokine 24 [K21097]
Il34 (126502559): interleukin-34 isoform X1 [K22633]
Il20 (126504984): interleukin-20 [K22667]
Il24 (126505126): interleukin-24 isoform X1 [K22668]
126494813: C-C motif chemokine 9-like isoform X1 [K22671]
